Protoheme biosynthesis in Pontimonas salivibrio

Class: Porphyrin-containing compound metabolism. Proteins placed by automatic annotation (unreviewed entries).

Member: coproporphyrin ferrochelatase (EC 4.99.1.9). Genes: cpfC (C3B54_11884, A0A2L2BQE3)
  Fe-coproporphyrin III + 2 H(+) = coproporphyrin III + Fe(2+) [RHEA:49572]
